Pathway: Selenocompound metabolism - Candidiatus Paracoxiella cheracis
KEGG pathway cchr00450
Organism: Candidiatus Paracoxiella cheracis (Prokaryotes > Bacteria > other Gammaproteobacteria > Paracoxiella)
Derived from the reference map by orthology, which does not show that the pathway is active here.
Only part of this genome's gene assignments is listed here.
Class: Metabolism > Metabolism of other amino acids

## Reactions
* Selenohomocysteine => L-Selenomethionine. Selenohomocysteine + 5-Methyltetrahydropteroyltri-L-glutamate <=> L-Selenomethionine + Tetrahydropteroyltri-L-glutamate (R09365, EC 2.1.1.14). Catalysed by 5-methyltetrahydropteroyltriglutamate--homocysteine methyltransferase: metE (ACJMKR_11575).
* L-Selenomethionine => Selenomethionyl-tRNA(Met). ATP + L-Selenomethionine + tRNA(Met) <=> AMP + Diphosphate + Selenomethionyl-tRNA(Met) (R04773, EC 6.1.1.10). Catalysed by methionyl-tRNA synthetase: metG (ACJMKR_10890).
* Selenite => Hydrogen selenide. Hydrogen selenide + 3 NADP+ + 3 H2O <=> Selenite + 3 NADPH + 5 H+ (R03596, EC 1.8.1.9). Catalysed by thioredoxin reductase (NADPH): trxB (ACJMKR_06385).
* Methylselenic acid => Methaneselenol. 2 NADPH + 2 H+ + Methylselenic acid <=> 2 NADP+ + 2 H2O + Methaneselenol (R09372, EC 1.8.1.9). Catalysed by thioredoxin reductase (NADPH): trxB.
